MapMan bin: External stimuli response > light > red/far red light > phytochrome-mediated agravitropism > regulator (GIL1)
Species: Oryza sativa Kitaake
Database: MapMan bin assignment (PLAZA 5.0)
Identifier: 26.1.1.8.1
Parent bin: External stimuli response > light > red/far red light > phytochrome-mediated agravitropism

Genes assigned to this bin (1):
- OsKitaake03g397600
